Organism: Kangsaoukella pontilimi. Proteins placed by automatic annotation (unreviewed entries).

Sub-pathway: heme O from protoheme
Step 1 of 1: heme o synthase (EC 2.5.1.141). Genes: ctaB (GQ651_12975, A0A7C9IRI1)
  heme b + (2E,6E)-farnesyl diphosphate + H2O = Fe(II)-heme o + diphosphate [RHEA:28070]

Pathway: heme O biosynthesis (porphyrin-containing compound metabolism) in Kangsaoukella pontilimi.
